Organism: Punica granatum
Source: MapMan bin assignment (PLAZA 5.0)

Genes assigned to this bin (3):
- PGR004G0699
- PGR031G3441
- PGR042G2780

MapMan bin: Vesicle trafficking > post-Golgi trafficking > target membrane fusion > membrane fusion complexes > Qb-type SNARE components > GOS-group component
Identifier: 22.3.5.1.2.3
Parent bin: Vesicle trafficking > post-Golgi trafficking > target membrane fusion > membrane fusion complexes > Qb-type SNARE components
